Selenocompound metabolism - Panthera uncia (snow leopard)
KEGG pathway puc00450
Organism: Panthera uncia (snow leopard) (Eukaryotes > Animals > Mammals > Carnivora)
The steps and any description are KEGG's general ones. This genome's genes are matched to them by orthology.
Class: Metabolism > Metabolism of other amino acids

Reactions:
- L-Selenocysteine => L-Alanine + Hydrogen selenide. L-Selenocysteine + Reduced acceptor <=> Hydrogen selenide + L-Alanine + Acceptor (R03599, EC 4.4.1.16). Catalysed by selenocysteine lyase: SCLY (125911016).
- Hydrogen selenide => Selenophosphoric acid. ATP + Hydrogen selenide + H2O <=> AMP + Selenophosphoric acid + Orthophosphate (R03595, EC 2.7.9.3). Catalysed by selenide, water dikinase: SEPHS1 (125918598), SEPHS2 (125928079).
- O-Phosphoseryl-tRNA(Sec) + Selenophosphoric acid => L-Selenocysteinyl-tRNA(Sec). O-Phosphoseryl-tRNA(Sec) + Selenophosphoric acid + H2O <=> L-Selenocysteinyl-tRNA(Sec) + 2 Orthophosphate (R08224, EC 2.9.1.2). Catalysed by O-phospho-L-seryl-tRNASec:L-selenocysteinyl-tRNA synthase: SEPSECS (125922683).
- Selenate => Adenylyl selenate. ATP + Selenate <=> Diphosphate + Adenylyl selenate (R04929, EC 2.7.7.4). Catalysed by 3'-phosphoadenosine 5'-phosphosulfate synthase: PAPSS2 (125933182).
- Se-Methyl-L-selenocysteine => Methaneselenol. Se-Methyl-L-selenocysteine + H2O <=> Pyruvate + Ammonia + Methaneselenol (R09366, EC 4.4.1.1, 4.4.1.13). Catalysed by kynurenine---oxoglutarate transaminase / cysteine-S-conjugate beta-lyase / glutamine---phenylpyruvate transaminase: KYAT3 (125912430), KYAT1 (125922124); cystathionine gamma-lyase: CTH (125912516).
- Se-Methyl-L-selenocysteine => Methylselenopyruvate. Se-Methyl-L-selenocysteine + 4-Methylthio-2-oxobutanoic acid <=> Methylselenopyruvate + L-Methionine (R09373, EC 2.6.1.-). Catalysed by kynurenine---oxoglutarate transaminase / cysteine-S-conjugate beta-lyase / glutamine---phenylpyruvate transaminase: KYAT3, KYAT1.
- L-Selenocystathionine => Selenohomocysteine. L-Selenocystathionine + H2O <=> Selenohomocysteine + Ammonia + Pyruvate (R04941, EC 4.4.1.13). Catalysed by kynurenine---oxoglutarate transaminase / cysteine-S-conjugate beta-lyase / glutamine---phenylpyruvate transaminase: KYAT3, KYAT1.
- Selenohomocysteine => L-Selenomethionine. Selenohomocysteine + 5-Methyltetrahydropteroyltri-L-glutamate <=> L-Selenomethionine + Tetrahydropteroyltri-L-glutamate (R09365, EC 2.1.1.13). Catalysed by 5-methyltetrahydrofolate--homocysteine methyltransferase: MTR (125933230).
- L-Selenomethionine => Methaneselenol. L-Selenomethionine + H2O <=> Methaneselenol + Ammonia + 2-Oxobutanoate (R04770, EC 4.4.1.1). Catalysed by cystathionine gamma-lyase: CTH.
- L-Selenomethionine => Selenomethionyl-tRNA(Met). ATP + L-Selenomethionine + tRNA(Met) <=> AMP + Diphosphate + Selenomethionyl-tRNA(Met) (R04773, EC 6.1.1.10). Catalysed by methionyl-tRNA synthetase: MARS2 (125911327), MARS1 (125919245).
- Selenite => Hydrogen selenide. Hydrogen selenide + 3 NADP+ + 3 H2O <=> Selenite + 3 NADPH + 5 H+ (R03596, EC 1.8.1.9). Catalysed by thioredoxin reductase (NADPH): TXNRD2 (125914911), TXNRD1 (125919914), TXNRD3 (125930390).
- L-Seryl-tRNA(Sec) => O-Phosphoseryl-tRNA(Sec). L-Seryl-tRNA(Sec) + ATP <=> O-Phosphoseryl-tRNA(Sec) + ADP (R08223, EC 2.7.1.164). Catalysed by O-phosphoseryl-tRNA(Sec) kinase: PSTK (125933477).
- Methylselenic acid => Methaneselenol. 2 NADPH + 2 H+ + Methylselenic acid <=> 2 NADP+ + 2 H2O + Methaneselenol (R09372, EC 1.8.1.9). Catalysed by thioredoxin reductase (NADPH): TXNRD2, TXNRD1, TXNRD3.
